ZNF536
Organism: Homo sapiens
Evidence: text mining, prediction, high-throughput screens or automatic expansion of pathway diagrams; not curated as such by hand
Identifier: O15090
Protein name: Zinc finger protein 536

Text-mined or predicted regulation:
1. Transcription factors without a cited paper, each regulates transcription of ZNF536: BMAL1, CBX2, CLOCK, ERG, NANOG, NME2, POU5F1, TWIST1, ZNF143 [ReMap, DoRothEA confidence D]; CEBPA, CTCF, EGR1, ESR1, FOS, FOXA1, GATA3, HNF4A, MITF, STAT1, TAL1, TFAP2C [PAZAR, DoRothEA confidence D]; SOX2 [ARACNe-GTEx, PAZAR, ReMap, DoRothEA confidence B]